PTCD3
Organism: Homo sapiens

Predicted complexes listed under this subunit:
1. GALNT2, FAM3C, PTCD3, IER3IP1 [Havugimana2012]